Purine de novo biosynthesis in Fragaria vesca

Organism: Fragaria vesca. PlantSEED functional roles with their genes and reactions; genes were assigned by protein similarity to curated Arabidopsis enzymes.

Adenylate kinase (EC 2.7.4.3)
  genes: mrna30854.1-v1.0-hybrid, mrna07737.1-v1.0-hybrid, mrna18150.1-v1.0-hybrid, mrna06372.1-v1.0-hybrid
  ATP + AMP <=> 2 ADP
Nucleoside diphosphate kinase (EC 2.7.4.6)
  genes: mrna04869.1-v1.0-hybrid, mrna22703.1-v1.0-hybrid, mrna32110.1-v1.0-hybrid, mrna32109.1-v1.0-hybrid
  ATP + dCDP <=> ADP + dCTP
  ATP + dTDP <=> ADP + TTP
  ATP + GDP <=> ADP + GTP
  ATP + dUDP <=> ADP + dUTP
  ATP + CDP <=> ADP + CTP
  ATP + UDP <=> ADP + UTP
  ATP + dADP <=> ADP + dATP
  ATP + dGDP <=> ADP + dGTP
Adenylosuccinate synthetase (EC 6.3.4.4)
  genes: mrna03238.1-v1.0-hybrid, mrna24704.1-v1.0-hybrid
  GTP + L-Aspartate + IMP <=> Phosphate + GDP + 2 H+ + Adenylosuccinate
Adenylosuccinate lyase (EC 4.3.2.2)
  genes: mrna32151.1-v1.0-hybrid, mrna03013.1-v1.0-hybrid, mrna25093.1-v1.0-hybrid
  SAICAR <=> Fumarate + AICAR
  Adenylosuccinate <=> AMP + Fumarate
Phosphoribosylaminoimidazolecarboxamide formyltransferase (EC 2.1.2.3)
  genes: mrna00397.1-v1.0-hybrid, mrna16213.1-v1.0-hybrid
  10-Formyltetrahydrofolate + AICAR <=> Tetrahydrofolate + FAICAR
Phosphoribosylglycinamide formyltransferase (EC 2.1.2.2)
  genes: mrna13505.1-v1.0-hybrid
  10-Formyltetrahydrofolate + GAR <=> H+ + Tetrahydrofolate + N-Formyl-GAR
Phosphoribosylformylglycinamidine synthase, glutamine amidotransferase subunit (EC 6.3.5.3)
  genes: mrna08864.1-v1.0-hybrid
  H2O + ATP + L-Glutamine + N-Formyl-GAR => ADP + Phosphate + L-Glutamate + H+ + 5'-Phosphoribosylformylglycinamidine
Phosphoribosylformylglycinamidine synthase, synthetase subunit (EC 6.3.5.3)
  genes: mrna08864.1-v1.0-hybrid
  H2O + ATP + L-Glutamine + N-Formyl-GAR => ADP + Phosphate + L-Glutamate + H+ + 5'-Phosphoribosylformylglycinamidine
Ribose-phosphate pyrophosphokinase (EC 2.7.6.1)
  genes: mrna03591.1-v1.0-hybrid, mrna28710.1-v1.0-hybrid, mrna10752.1-v1.0-hybrid
  ATP + ribose-5-phosphate <=> AMP + H+ + PRPP
Amidophosphoribosyltransferase (EC 2.4.2.14)
  genes: mrna12371.1-v1.0-hybrid, mrna23665.1-v1.0-hybrid
  H2O + L-Glutamine + PRPP => PPi + L-Glutamate + 5-Phosphoribosylamine
Phosphoribosylamine--glycine ligase (EC 6.3.4.13)
  genes: mrna13101.1-v1.0-hybrid
  ATP + Glycine + 5-Phosphoribosylamine <=> ADP + Phosphate + H+ + GAR
Ribonucleotide reductase of class Ia (aerobic), alpha subunit (EC 1.17.4.1)
  genes: mrna17864.1-v1.0-hybrid
  H2O + dUTP + Ox-Thioredoxin <=> UTP + Red-Thioredoxin
  H2O + dCTP + Ox-Thioredoxin <=> CTP + Red-Thioredoxin
  H2O + dADP + Ox-Thioredoxin <=> ADP + Red-Thioredoxin
  H2O + dGDP + Ox-Thioredoxin <=> GDP + Red-Thioredoxin
  H2O + dCDP + Ox-Thioredoxin <=> CDP + Red-Thioredoxin
  H2O + dGTP + Ox-Thioredoxin <=> GTP + Red-Thioredoxin
  H2O + dUDP + Ox-Thioredoxin <=> UDP + Red-Thioredoxin
  H2O + dATP + Ox-Thioredoxin <=> ATP + Red-Thioredoxin
Ribonucleotide reductase of class Ia (aerobic), beta subunit (EC 1.17.4.1)
  genes: mrna06066.1-v1.0-hybrid, mrna25863.1-v1.0-hybrid
  H2O + dUTP + Ox-Thioredoxin <=> UTP + Red-Thioredoxin
  H2O + dCTP + Ox-Thioredoxin <=> CTP + Red-Thioredoxin
  H2O + dADP + Ox-Thioredoxin <=> ADP + Red-Thioredoxin
  H2O + dGDP + Ox-Thioredoxin <=> GDP + Red-Thioredoxin
  H2O + dCDP + Ox-Thioredoxin <=> CDP + Red-Thioredoxin
  H2O + dGTP + Ox-Thioredoxin <=> GTP + Red-Thioredoxin
  H2O + dUDP + Ox-Thioredoxin <=> UDP + Red-Thioredoxin
  H2O + dATP + Ox-Thioredoxin <=> ATP + Red-Thioredoxin
Phosphoribosylaminoimidazole carboxylase ATPase subunit (EC 4.1.1.21)
  genes: mrna26199.1-v1.0-hybrid
  H+ + 5'-Phosphoribosyl-4-carboxy-5-aminoimidazole <=> CO2 + AIR
Phosphoribosylaminoimidazole carboxylase catalytic subunit (EC 4.1.1.21)
  genes: mrna26199.1-v1.0-hybrid
  H+ + 5'-Phosphoribosyl-4-carboxy-5-aminoimidazole <=> CO2 + AIR
Phosphoribosylformylglycinamidine cyclo-ligase (EC 6.3.3.1)
  genes: mrna21130.1-v1.0-hybrid
  ADP + Phosphate + H+ + AIR => ATP + 5'-Phosphoribosylformylglycinamidine
Phosphoribosylaminoimidazole-succinocarboxamide synthase (EC 6.3.2.6)
  genes: mrna12058.1-v1.0-hybrid
  ATP + L-Aspartate + 5'-Phosphoribosyl-4-carboxy-5-aminoimidazole => ADP + Phosphate + 2 H+ + SAICAR
IMP cyclohydrolase (EC 3.5.4.10)
  genes: mrna00397.1-v1.0-hybrid, mrna16213.1-v1.0-hybrid
  H2O + IMP => FAICAR
Inosine-5'-monophosphate dehydrogenase (EC 1.1.1.205)
  genes: mrna18473.1-v1.0-hybrid
  H2O + NAD + IMP <=> NADH + H+ + XMP
GMP synthase [glutamine-hydrolyzing] (EC 6.3.5.2)
  genes: mrna29092.1-v1.0-hybrid
  H2O + ATP + L-Glutamine + XMP => PPi + AMP + L-Glutamate + 2 H+ + GMP

Class: Energy; Nucleic acids

MetaCyc pathways covered: 5-aminoimidazole ribonucleotide biosynthesis I; inosine-5'-phosphate biosynthesis II; superpathway of adenosine nucleotides de novo biosynthesis II